Protein lipoylation via endogenous pathway in Pandoraea nosoerga

Class: Protein modification. Proteins placed by automatic annotation (unreviewed entries).

Sub-pathway: protein N(6)-(lipoyl)lysine from octanoyl-[acyl-carrier-protein]
Step 1 of 2: lipoyl(octanoyl) transferase (EC 2.3.1.181). Genes: lipB (PNO31109_00370, A0A5E4RSU6)
  octanoyl-[ACP] + L-lysyl-[protein] = N(6)-octanoyl-L-lysyl-[protein] + holo-[ACP] + H(+) [RHEA:17665]
Step 2 of 2: lipoyl synthase (EC 2.8.1.8). Genes: lipA (PNO31109_00369, A0A5E4RX61)
  [[Fe-S] cluster scaffold protein carrying a second [4Fe-4S](2+) cluster] + N(6)-octanoyl-L-lysyl-[protein] + 2 oxidized [2Fe-2S]-[ferredoxin] + 2 S-adenosyl-L-methionine + 4 H(+) = [[Fe-S] cluster scaffold protein] + N(6)-[(R)-dihydrolipoyl]-L-lysyl-[protein] + 4 Fe(3+) + 2 hydrogen sulfide + 2 5'-deoxyadenosine + 2 L-methionine + 2 reduced [2Fe-2S]-[ferredoxin] [RHEA:16585]
